Pathway: Folate biosynthesis - Corynebacterium felinum
KEGG pathway cfeu00790
Organism: Corynebacterium felinum (Prokaryotes > Bacteria > Actinomycetota > Corynebacterium)
The steps and any description are KEGG's general ones. This genome's genes are matched to them by orthology.
Class: Metabolism > Metabolism of cofactors and vitamins

Tetrahydrofolate biosynthesis, GTP => THF (module M00126, complete in this genome)
Step 1: GTP => Formamidopyrimidine nucleoside triphosphate. GTP + H2O <=> Formamidopyrimidine nucleoside triphosphate (R00428, EC 3.5.4.16). Catalysed by GTP cyclohydrolase IA: folE (CFELI_12230).
Step 2: Formamidopyrimidine nucleoside triphosphate => 2,5-Diaminopyrimidine nucleoside triphosphate. Formamidopyrimidine nucleoside triphosphate + H2O <=> 2,5-Diaminopyrimidine nucleoside triphosphate + Formate (R05046, EC 3.5.4.16). Catalysed by GTP cyclohydrolase IA: folE.
Step 3: 2,5-Diaminopyrimidine nucleoside triphosphate <=> 2,5-Diamino-6-(5'-triphosphoryl-3',4'-trihydroxy-2'-oxopentyl)-amino-4-oxopyrimidine (R05048, EC 3.5.4.16). Catalysed by GTP cyclohydrolase IA: folE.
Step 4: 2,5-Diamino-6-(5'-triphosphoryl-3',4'-trihydroxy-2'-oxopentyl)-amino-4-oxopyrimidine => 7,8-Dihydroneopterin 3'-triphosphate. 7,8-Dihydroneopterin 3'-triphosphate + H2O <=> 2,5-Diamino-6-(5'-triphosphoryl-3',4'-trihydroxy-2'-oxopentyl)-amino-4-oxopyrimidine (R04639, EC 3.5.4.16). Catalysed by GTP cyclohydrolase IA: folE.
Step 5: 7,8-Dihydroneopterin 3'-triphosphate => Dihydroneopterin phosphate. Reaction R04638. No gene is listed for this step.
Step 6: Dihydroneopterin phosphate => 7,8-Dihydroneopterin. Reaction R04621. No gene is listed for this step.
- Alternative to steps 5-6: 7,8-Dihydroneopterin 3'-triphosphate => 7,8-Dihydroneopterin. 7,8-Dihydroneopterin 3'-triphosphate + 3 H2O <=> 7,8-Dihydroneopterin + 3 Orthophosphate (R04620, EC 3.1.3.1). Catalysed by alkaline phosphatase D: pld (CFELI_10660).
Step 7: 7,8-Dihydroneopterin => 6-(Hydroxymethyl)-7,8-dihydropterin. 7,8-Dihydroneopterin <=> Glycolaldehyde + 6-(Hydroxymethyl)-7,8-dihydropterin (R03504, EC 4.1.2.25). Catalysed by 7,8-dihydroneopterin aldolase/epimerase/oxygenase: folB (CFELI_12220).
Step 8: 6-(Hydroxymethyl)-7,8-dihydropterin => 6-Hydroxymethyl-7,8-dihydropterin diphosphate. ATP + 6-(Hydroxymethyl)-7,8-dihydropterin <=> AMP + 6-Hydroxymethyl-7,8-dihydropterin diphosphate (R03503, EC 2.7.6.3). Catalysed by 2-amino-4-hydroxy-6-hydroxymethyldihydropteridine diphosphokinase: folK (CFELI_12215).
Step 9: From the product of step 7: 6-(Hydroxymethyl)-7,8-dihydropterin => Dihydropteroate. 6-(Hydroxymethyl)-7,8-dihydropterin + 4-Aminobenzoate <=> Dihydropteroate + H2O (R03066, EC 2.5.1.15). Catalysed by dihydropteroate synthase: folP2 (CFELI_12225).
Step 10: From the product of step 8: 6-Hydroxymethyl-7,8-dihydropterin diphosphate => Dihydropteroate. 6-Hydroxymethyl-7,8-dihydropterin diphosphate + 4-Aminobenzoate <=> Diphosphate + Dihydropteroate (R03067, EC 2.5.1.15). Catalysed by dihydropteroate synthase: folP2.
Step 11: Dihydropteroate => Dihydrofolate. ATP + Dihydropteroate + L-Glutamate <=> ADP + Orthophosphate + Dihydrofolate (R02237, EC 6.3.2.12, 6.3.2.17). Catalysed by dihydrofolate synthase / folylpolyglutamate synthase: fgs (CFELI_10965).
Step 12: Dihydrofolate <=> Tetrahydrofolate. Tetrahydrofolate + NAD+ <=> Dihydrofolate + NADH + H+ (R00936, EC 1.5.1.3). Catalysed by dihydrofolate reductase: folA (CFELI_03770). Alternatively: Tetrahydrofolate + NADP+ <=> Dihydrofolate + NADPH + H+ (R00939, EC 1.5.1.3). Catalysed by dihydrofolate reductase: folA.

Further reactions
- Adenylated molybdopterin => Molybdoenzyme molybdenum cofactor. Adenylated molybdopterin + Molybdate <=> Molybdoenzyme molybdenum cofactor + AMP + H2O (R09735, EC 2.10.1.1). Catalysed by molybdopterin molybdotransferase: moeA (CFELI_03980).
- 7,8-Dihydroneopterin => 7,8-Dihydroxanthopterin. 7,8-Dihydroneopterin + Oxygen <=> 7,8-Dihydroxanthopterin + Formate + Glycolaldehyde (R11037, EC 1.13.11.81). Catalysed by 7,8-dihydroneopterin aldolase/epimerase/oxygenase: folB.
- 7,8-Dihydroneopterin <=> 7,8-Dihydromonapterin (R11073, EC 5.1.99.8). Catalysed by 7,8-dihydroneopterin aldolase/epimerase/oxygenase: folB.
- Dihydrofolate <=> Folate. Dihydrofolate + NAD+ <=> Folate + NADH + H+ (R02235, EC 1.5.1.3). Catalysed by dihydrofolate reductase: folA.
- Folate => Tetrahydrofolate. Tetrahydrofolate + 2 NAD+ <=> Folate + 2 NADH + 2 H+ (R00937, EC 1.5.1.3). Catalysed by dihydrofolate reductase: folA.
- Tetrahydrofolate <=> THF-L-glutamate. ATP + Tetrahydrofolate + L-Glutamate <=> ADP + Orthophosphate + THF-L-glutamate (R00942, EC 6.3.2.17). Catalysed by dihydrofolate synthase / folylpolyglutamate synthase: fgs.
- Folate => Tetrahydrofolate. Tetrahydrofolate + 2 NADP+ <=> Folate + 2 NADPH + 2 H+ (R00940, EC 1.5.1.3). Catalysed by dihydrofolate reductase: folA.
- Dihydrofolate <=> Folate. Dihydrofolate + NADP+ <=> Folate + NADPH + H+ (R02236, EC 1.5.1.3). Catalysed by dihydrofolate reductase: folA.
- 7,8-Dihydrobiopterin => Tetrahydrobiopterin. Tetrahydrobiopterin + NADP+ <=> 7,8-Dihydrobiopterin + NADPH + H+ (R11765, EC 1.5.1.3). Catalysed by dihydrofolate reductase: folA.
- Chorismate => 4-Amino-4-deoxychorismate. Chorismate + L-Glutamine <=> 4-Amino-4-deoxychorismate + L-Glutamate (R01716, EC 2.6.1.85). Catalysed by para-aminobenzoate synthetase: pabB (CFELI_04490).
- 4-Amino-4-deoxychorismate => 4-Aminobenzoate. 4-Amino-4-deoxychorismate <=> 4-Aminobenzoate + Pyruvate (R05553, EC 4.1.3.38). Catalysed by 4-amino-4-deoxychorismate lyase: dat (CFELI_11635).
- THF-polyglutamate <=> THF-polyglutamate. ATP + THF-polyglutamate(n) + L-Glutamate <=> ADP + Orthophosphate + THF-polyglutamate(n+1) (R04241, EC 6.3.2.17). Catalysed by dihydrofolate synthase / folylpolyglutamate synthase: fgs.

Modules complete in this genome
- Tetrahydrofolate biosynthesis, GTP => THF (M00126)
